Valine, leucine, and isoleucine metabolism in Eubacterium rectale ATCC 33656
Subsystem of AGORA2 Eubacterium rectale ATCC 33656, a genome-scale metabolic model of Eubacterium rectale ATCC 33656, version 2.01. It holds 25 reactions and 17 genes.

1. acyl-CoA dehydrogenase (Isobutiryl-CoA), EC 1.3.8.1
   2 isobutyryl-CoA(4-) + O2 -> 2 2-Methylprop-2-enoyl-CoA + 2 H2O  (cytosol)
   Genes: 515619.16.peg.669
   MetaNetX MNXR428

2. dihydroxy-acid dehydratase (2,3-dihydroxy-3-methylbutanoate), EC 4.2.1.9
   (R)-2,3-Dihydroxy-3-methylbutanoate -> 3-methyl-2-oxobutanoate + H2O  (cytosol)
   Genes: 515619.6.1622.peg
   MetaNetX MNXR68691

3. 3-methyl-2-oxobutanoate synthase, EC 2.3.3.13, 4.1.3.12
   3-Carboxy-3-hydroxy-4-methylpentanoate + CoA + H+ <-> 3-methyl-2-oxobutanoate + Acetyl-CoA + H2O  (cytosol)
   Genes: 515619.6.2029.peg
   MetaNetX MNXR3135

4. Valine Transaminase, EC 2.6.1.42, 2.6.1.6
   2-Oxoglutarate + L-valine <-> 3-methyl-2-oxobutanoate + L-glutamate  (cytosol)
   Genes: 515619.6.2070_18.peg
   KEGG R01214; MetaNetX MNXR96230

5. Isoleucine Transaminase, EC 2.6.1.42
   2-Oxoglutarate + L-isoleucine <-> 3-methyl-2-oxopentanoate + L-glutamate  (cytosol)
   Genes: 515619.6.2070_18.peg
   Rhea 24804; KEGG R02199; MetaNetX MNXR96228

6. 2-oxoisovalerate dehydrogenase (acylating; 3-methyl-2-oxopentanoate), EC 1.2.1.25
   3-methyl-2-oxopentanoate + CoA + NAD+ -> 2-methylbutanoyl-CoA(4-) + CO2 + NADH  (cytosol)
   MetaNetX MNXR79602

7. (S)-2-methylbutanoyl-CoA:oxygen 2,3-oxidoreductase, EC 1.3.8.1
   2 2-methylbutanoyl-CoA(4-) + O2 -> 2 2-methylcrotonoyl-CoA(4-) + 2 H2O  (cytosol)
   Genes: 515619.16.peg.669
   MetaNetX MNXR79601

8. Leucine Transaminase, EC 2.6.1.42, 2.6.1.6, 2.6.1.67
   2-Oxoglutarate + L-leucine <-> 4-methyl-2-oxopentanoate + L-glutamate  (cytosol)
   Genes: 515619.6.2070_18.peg
   Rhea 18324; KEGG R01090; MetaNetX MNXR96229

9. 2-oxoisovalerate dehydrogenase (acylating; 4-methyl-2-oxopentaoate), EC 1.2.1.25
   4-methyl-2-oxopentanoate + CoA + NAD+ <-> CO2 + Isovaleryl-CoA + NADH  (cytosol)
   MetaNetX MNXR3955

10. (2R,3S)-3-methylmalate:NAD+ oxidoreductase
   D-erythro-3-Methylmalate + NAD+ -> 2-Oxobutanoate + CO2 + NADH  (cytosol)
   Genes: 515619.6.1623.peg

11. (S)-2-Aceto-2-hydroxybutanoate pyruvate-lyase (carboxylating), EC 2.2.1.6
   2-Oxobutanoate + Hydroxy ethyl Thiamin diphosphate <-> (S)-2-Aceto-2-hydroxybutanoate + Thiamine diphosphate  (cytosol)
   Genes: 515619.6.1056_6.peg or 515619.6.1057_7.peg or 515619.6.1621_6.peg or 515619.6.1736_7.peg
   MetaNetX MNXR79679

12. (S)-2-Aceto-2-hydroxybutanoate isomerase, EC 1.1.1.86, 5.4.99.3
   (S)-2-Aceto-2-hydroxybutanoate <-> (R)-3-Hydroxy-3-methyl-2-oxopentanoate  (cytosol)
   Genes: 515619.16.peg.1826
   MetaNetX MNXR76597

13. (R)-2,3-Dihydroxy-3-methylpentanoate:NADP+ oxidoreductase, EC 1.1.1.86
   (R)-2,3-Dihydroxy-3-methylpentanoate + NADP+ <-> (R)-3-Hydroxy-3-methyl-2-oxopentanoate + H+ + NADPH  (cytosol)
   Genes: 515619.16.peg.1826
   MetaNetX MNXR83171

14. ketol-acid reductoisomerase (2-Acetolactate), EC 1.1.1.86
   (S)-2-Aceto-2-hydroxybutanoate + H+ + NADPH <-> (R)-2,3-Dihydroxy-3-methylpentanoate + NADP+  (cytosol)
   Genes: 515619.6.1735.peg

15. Dihydroxy-acid dehydratase (2,3-dihydroxy-3-methylpentanoate), EC 4.2.1.9
   (R)-2,3-Dihydroxy-3-methylpentanoate -> 3-methyl-2-oxopentanoate + H2O  (cytosol)
   Genes: 515619.6.1622.peg
   MetaNetX MNXR79704

16. pyruvatethiamin diphosphate acetaldehydetransferase, EC 2.2.1.6
   H+ + Pyruvate + Thiamine diphosphate -> CO2 + Hydroxy ethyl Thiamin diphosphate  (cytosol)
   Genes: (657318.4.peg.1248 and 657318.4.peg.1421) or (657318.4.peg.2074 and 657318.4.peg.2075)
   MetaNetX MNXR73600

17. 2-Acetolactate pyruvate-lyase (carboxylating), EC 2.2.1.6
   (S)-2-Acetolactate + Thiamine diphosphate <-> Hydroxy ethyl Thiamin diphosphate + Pyruvate  (cytosol)
   Genes: 515619.6.1056_6.peg or 515619.6.1057_7.peg or 515619.6.1621_6.peg or 515619.6.1736_7.peg
   MetaNetX MNXR70454

18. 3-isopropylmalate dehydrogenase (EC 1.1.1.85)
   3-Carboxy-2-hydroxy-4-methylpentanoate + NAD+ <-> 3-Carboxy-4-methyl-2-oxopentanoate + H+ + NADH  (cytosol)
   Genes: 515619.6.1623.peg
   MetaNetX MNXR3132

19. 2-Oxo-4-methyl-3-carboxypentanoate decarboxylation, EC 1.1.1.85
   3-Carboxy-4-methyl-2-oxopentanoate + H+ -> 4-methyl-2-oxopentanoate + CO2  (cytosol)
   MetaNetX MNXR3962

20. 3-isopropylmalate dehydratase, EC 4.2.1.33
   3-Carboxy-2-hydroxy-4-methylpentanoate <-> 2-Isopropylmaleate + H2O  (cytosol)
   Genes: 515619.6.1730_16.peg
   MetaNetX MNXR3134

21. 2-isopropylmalate hydratase, EC 4.2.1.33
   2-Isopropylmaleate + H2O <-> 3-Carboxy-3-hydroxy-4-methylpentanoate  (cytosol)
   Genes: 515619.6.1730_16.peg
   MetaNetX MNXR3133

22. ketol-acid reductoisomerase (2,3-dihydroxy-3-methylbutanoate), EC 1.1.1.86
   (R)-2,3-Dihydroxy-3-methylbutanoate + NADP+ <-> (S)-2-Acetolactate + H+ + NADPH  (cytosol)
   Genes: 515619.6.1735.peg
   MetaNetX MNXR69294

23. (S)-2-Acetolactate isomerase, EC 5.4.99.3, 1.1.1.86
   (S)-2-Acetolactate <-> 2-Oxo-3-hydroxyisovalerate  (cytosol)
   Genes: 515619.6.1735.peg
   MetaNetX MNXR74397

24. ketol-acid reductoisomerase (2,3-dihydroxy-3-methylbutanoate), EC 1.1.1.86
   (R)-2,3-Dihydroxy-3-methylbutanoate + NADP+ <-> 2-Oxo-3-hydroxyisovalerate + H+ + NADPH  (cytosol)
   Genes: 515619.6.1735.peg
   MetaNetX MNXR74267

25. 2-Methylacetyl-CoA thiolase, EC 2.3.1.16
   2-methylacetoacetyl-CoA(4-) + CoA -> Acetyl-CoA + Propanoyl-CoA  (cytosol)
   Genes: 515619.16.peg.667
   MetaNetX MNXR342

Genes: 515619.16.peg.1826, 515619.6.2029.peg, 515619.6.1056_6.peg, 515619.6.1057_7.peg, 515619.6.1621_6.peg, 515619.6.1736_7.peg, 657318.4.peg.1248, 657318.4.peg.1421, 657318.4.peg.2074, 657318.4.peg.2075, 515619.16.peg.669, 515619.6.1735.peg, 515619.6.1622.peg, 515619.6.2070_18.peg, 515619.6.1623.peg, 515619.6.1730_16.peg, 515619.16.peg.667